Pathway: Vitamin B6 metabolism - Candidatus Blochmanniella pennsylvanica
KEGG pathway bpn00750
Organism: Candidatus Blochmanniella pennsylvanica (Prokaryotes > Bacteria > Enterobacteria > Blochmanniella)
Genes are placed on KEGG's reference pathway by orthology. The organism may not use every step.
Class: Metabolism > Metabolism of cofactors and vitamins

Pyridoxal phosphate biosynthesis, erythrose-4P => pyridoxal-P (module M00124, partly present)
1. D-Erythrose 4-phosphate <=> 4-Phospho-D-erythronate. Reaction R01825. No gene is listed for this step.
2. 4-Phospho-D-erythronate <=> 2-Oxo-3-hydroxy-4-phosphobutanoate. 4-Phospho-D-erythronate + NAD+ <=> 2-Oxo-3-hydroxy-4-phosphobutanoate + NADH + H+ (R04210, EC 1.1.1.290). Catalysed by erythronate-4-phosphate dehydrogenase: pdxB (BPEN_513).
3. 2-Oxo-3-hydroxy-4-phosphobutanoate <=> O-Phospho-4-hydroxy-L-threonine. O-Phospho-4-hydroxy-L-threonine + 2-Oxoglutarate <=> 2-Oxo-3-hydroxy-4-phosphobutanoate + L-Glutamate (R05085, EC 2.6.1.52). Catalysed by phosphoserine aminotransferase: serC (BPEN_394).
4. O-Phospho-4-hydroxy-L-threonine => 2-Amino-3-oxo-4-phosphonooxybutyrate. O-Phospho-4-hydroxy-L-threonine + NAD+ <=> 2-Amino-3-oxo-4-phosphonooxybutyrate + NADH + H+ (R05681, EC 1.1.1.262). Catalysed by 4-hydroxythreonine-4-phosphate dehydrogenase: pdxA (BPEN_131).
5. 2-Amino-3-oxo-4-phosphonooxybutyrate => 3-Amino-2-oxopropyl phosphate. 2-Amino-3-oxo-4-phosphonooxybutyrate <=> 3-Amino-2-oxopropyl phosphate + CO2 (R07406, EC 1.1.1.262). Catalysed by 4-hydroxythreonine-4-phosphate dehydrogenase: pdxA.
6. 3-Amino-2-oxopropyl phosphate => Pyridoxine phosphate. 3-Amino-2-oxopropyl phosphate + 1-Deoxy-D-xylulose 5-phosphate <=> Pyridoxine phosphate + Orthophosphate + 2 H2O (R05838, EC 2.6.99.2). Catalysed by pyridoxine 5-phosphate synthase: pdxJ (BPEN_559).
7. Pyridoxine phosphate => Pyridoxal phosphate. Pyridoxine phosphate + Oxygen <=> Hydrogen peroxide + Pyridoxal phosphate (R00278, EC 1.4.3.5). Catalysed by pyridoxamine 5'-phosphate oxidase: pdxH (BPEN_381).

Further reactions
O-Phospho-4-hydroxy-L-threonine => 4-Hydroxy-L-threonine. O-Phospho-4-hydroxy-L-threonine + H2O <=> 4-Hydroxy-L-threonine + Orthophosphate (R05086, EC 4.2.3.1). Catalysed by threonine synthase: thrC (BPEN_117).
Pyridoxine <=> Pyridoxal. Pyridoxine + Oxygen <=> Pyridoxal + Hydrogen peroxide (R01711, EC 1.4.3.5). Catalysed by pyridoxamine 5'-phosphate oxidase: pdxH.
Pyridoxamine phosphate => Pyridoxal phosphate. Pyridoxamine phosphate + H2O + Oxygen <=> Pyridoxal phosphate + Ammonia + Hydrogen peroxide (R00277, EC 1.4.3.5). Catalysed by pyridoxamine 5'-phosphate oxidase: pdxH.
Pyridoxamine <=> Pyridoxal. Pyridoxamine + H2O + Oxygen <=> Pyridoxal + Ammonia + Hydrogen peroxide (R01710, EC 1.4.3.5). Catalysed by pyridoxamine 5'-phosphate oxidase: pdxH.
